AGORA2 Acinetobacter calcoaceticus RUH2202: Ubiquinone and other terpenoid-quinone biosynthesis
Organism: Acinetobacter calcoaceticus RUH2202
22 reactions and 12 genes.

1. oxidoreductase, EC 1.14.13.-
   2-Octaprenyl-3-methyl-6-methoxy-1,4-benzoquinone + NADPH + O2 → H2O + NADP+ + 2-Octaprenyl-3-methyl-5-hydroxy-6-methoxy-1,4-benzoquinone  (cytosol)
   Genes: 575585.3.1216_16.peg

2. 3-demethylubiquinone-9 3-o-methyltransferase, EC 2.1.1.64
   S-Adenosyl-L-methionine + 2-Octaprenyl-3-methyl-5-hydroxy-6-methoxy-1,4-benzoquinone ⇌ S-Adenosyl-L-homocysteine + Ubiquinone-8  (cytosol)
   Genes: 575585.3.3265_11.peg or 575585.3.3265_11.peg

3. S-adenosylmethione:2-demthylmenaquinone methyltransferase (menaquinone 8)
   2-Demethylmenaquinone 8 + S-Adenosyl-L-methionine ⇌ S-Adenosyl-L-homocysteine + H+ + Menaquinone 8  (cytosol)
   Genes: 575585.3.2627.peg

4. Chorismate pyruvate lyase, EC 4.1.3.40
   chorismate → 4-hydroxybenzoate + Pyruvate  (cytosol)
   Genes: WP_003650574.1 or HMPREF0012_RS01585

5. Hydroxybenzoate octaprenyltransferase, EC 2.5.1.39
   4-hydroxybenzoate + all-trans-Octaprenyl diphosphate → 3-Octaprenyl-4-hydroxybenzoate + Diphosphate  (cytosol)
   Genes: 575585.3.89_4.peg

6. Octaprenyl-hydroxybenzoate decarboxylase, EC 4.1.1.-
   3-Octaprenyl-4-hydroxybenzoate + H+ → 2-Octaprenylphenol + CO2  (cytosol)
   Genes: 575585.3.2630_7.peg

7. R04987, EC 1.14.13.-
   2-Octaprenylphenol + H+ + NADPH + O2 → 2-Octaprenyl-6-hydroxyphenol + H2O + NADP+  (cytosol)
   Genes: 575585.3.1501.peg

8. 2-octaprenyl-6-hydroxyphenol methylase, EC 2.1.1.222, 2.1.1.64
   2-Octaprenyl-6-hydroxyphenol + S-Adenosyl-L-methionine → 2-Octaprenyl-6-methoxyphenol + S-Adenosyl-L-homocysteine + H+  (cytosol)
   Genes: 575585.3.3265_11.peg or 575585.3.3265_11.peg

9. 2-octaprenyl-6-methoxyphenol hydroxylase, EC 1.14.13.-
   2-Octaprenyl-6-methoxyphenol + O2 → 2-Octaprenyl-6-methoxy-1,4-benzoquinone + H2O  (cytosol)
   Genes: 575585.3.1502.peg

10. 2-octaprenyl-6-methoxyphenol hydroxylase (anaerobic), EC 1.14.13.-
   2-Octaprenyl-6-methoxyphenol + 2 ATP + 3 H2O + NAD+ → 2-Octaprenyl-6-methoxy-1,4-benzoquinol + 2 ADP + 3 H+ + NADH + 2 phosphate  (cytosol)

11. 2-Octaprenyl-6-methoxy-benzoquinol methylase, EC 2.1.1.201
   2-Octaprenyl-6-methoxy-1,4-benzoquinol + S-Adenosyl-L-methionine → 2-Octaprenyl-3-methyl-6-methoxy- 1,4-benzoquinol + S-Adenosyl-L-homocysteine + H+  (cytosol)

12. 2-Octaprenyl-3-methyl-6-methoxy-1,4-benzoquinol hydroxylase (anaerobic), EC 1.14.13.-
   2-Octaprenyl-3-methyl-6-methoxy- 1,4-benzoquinol + 2 ATP + 3 H2O + NAD+ → 2-Octaprenyl-3-methyl-5-hydroxy-6-methoxy-1,4-benzoquinol + 2 ADP + 3 H+ + NADH + 2 phosphate  (cytosol)

13. 3-Dimethylubiquinonol 3-methyltransferase, EC 2.1.1.64
   2-Octaprenyl-3-methyl-5-hydroxy-6-methoxy-1,4-benzoquinol + S-Adenosyl-L-methionine → S-Adenosyl-L-homocysteine + H+ + Ubiquinol-8  (cytosol)

14. 2-Octaprenylphenol hydroxylase (anaerobic)
   2-Octaprenylphenol + 2 ATP + 3 H2O + NAD+ → 2-Octaprenyl-6-hydroxyphenol + 2 ADP + 3 H+ + NADH + 2 phosphate  (cytosol)

15. 2 succinyl 6 hydroxy 2 4 cyclohexadiene 1 carboxylate synthase, EC 4.2.99.20, 2.2.1.9
   2-Oxoglutarate + H+ + Isochorismate ⇌ 2-Succinyl-6-hydroxy-2,4-cyclohexadiene-1-carboxylate + CO2 + Pyruvate  (cytosol)

16. O-succinylbenzoate-CoA synthase, EC 4.2.1.-
   2-Succinyl-6-hydroxy-2,4-cyclohexadiene-1-carboxylate → H2O + o-Succinylbenzoate  (cytosol)

17. o-succinylbenzoate-CoA ligase, EC 6.2.1.26
   ATP + CoA + o-Succinylbenzoate → AMP + Diphosphate + O-Succinylbenzoyl-CoA  (cytosol)

18. 1,4-dihydroxy-2-naphthoyl-CoA synthase
   H+ + O-Succinylbenzoyl-CoA → 1,4-Dihydroxy-2-naphthoyl-CoA + H2O  (cytosol)
   Genes: WP_003651152.1 or HMPREF0012_RS03400

19. naphthoate synthase, EC 4.1.3.36
   O-Succinylbenzoyl-CoA → CoA + 1,4-Dihydroxy-2-naphthoate  (cytosol)
   Genes: HMPREF0012_RS03400 or WP_003651152.1

20. 1,4-dihydroxy-2-naphthoate octaprenyltransferase, EC 2.5.1.74
   1,4-Dihydroxy-2-naphthoate + H+ + all-trans-Octaprenyl diphosphate → 2-Demethylmenaquinol 8 + CO2 + Diphosphate  (cytosol)

21. S-adenosylmethione:2-demthylmenaquinole methyltransferase (menaquinone 8), EC 2.1.1.163
   2-Demethylmenaquinol 8 + S-Adenosyl-L-methionine → S-Adenosyl-L-homocysteine + H+ + Menaquinol 8  (cytosol)

22. isochorismate synthase, EC 5.4.99.6
   chorismate ⇌ Isochorismate  (cytosol)
   Genes: HMPREF0012_RS05250